Glyoxylate cycle in Armillaria ostoyae

Class: Carbohydrate metabolism. Proteins placed by automatic annotation (unreviewed entries).

Sub-pathway: (S)-malate from isocitrate
Step 2 of 2: malate synthase (EC 2.3.3.9). Genes: ARMOST_00344 (A0A284QKU0)
  glyoxylate + acetyl-CoA + H2O = (S)-malate + CoA + H(+) [RHEA:18181]
